Sphingolipid metabolism in unclassified Clostridiales 4 (metagenomic species pangenome msp_0911)
Subsystem of Gut microbiome atlas model msp_0911, a genome-scale metabolic model of unclassified Clostridiales 4 (metagenomic species pangenome msp_0911). It holds 4 reactions.
The model file names no subsystems; reactions are grouped by the subsystem or pathway that their identifiers have in BiGG, VMH, KEGG or MetaCyc, so a group may be only a fragment of its pathway.

1. beta-D-Galactosyl-1,4-beta-D-glucosylceramide galactohydrolase (rxn02409), EC 3.2.1.23
   H2O + LacCer => beta D-Galactose + Glucocerebroside  (cytosol)

2. D-Glucosyl-N-acylsphingosine glucohydrolase (rxn01089), EC 3.2.1.45
   H2O + Glucocerebroside => D-Glucose + Ceramide  (cytosol)

3. beta-D-Galactosyl-1,4-beta-D-glucosylceramide galactohydrolase (rxn11567), EC 3.2.1.23
   H2O + LacCer => Galactose + Glucocerebroside  (cytosol)

4. Digalactosylceramide galactohydrolase (rxn11587), EC 3.2.1.22
   H2O + Digalactosylceramide => Galactose + Cerebroside  (cytosol)